Organism: Arabidopsis halleri
Source: PlantRegMap
Method: promoter scan with the factor's binding motif, no further support

Genes with the motif in their promoter (194):
Araha.51292s0002, Araha.17879s0004, Araha.4954s0007, Araha.8490s0003, Araha.2672s0001, Araha.5365s0002, Araha.5675s0004, Araha.26260s0002, Araha.5144s0002, Araha.1240s0003, Araha.8004s0002, Araha.37657s0002, Araha.9394s0003, Araha.0765s0006, Araha.11396s0006, Araha.7962s0004, Araha.1117s0001, Araha.1145s0003, Araha.1049s0003, Araha.6257s0019, Araha.24076s0003, Araha.1740s0001, Araha.20560s0012, Araha.5008s0004, Araha.9544s0006,
Araha.4414s0005, Araha.0396s0007, Araha.22533s0001, Araha.13178s0011, Araha.11756s0071, Araha.4590s0005, Araha.10723s0001, Araha.1084s0007, Araha.15811s0005, Araha.8004s0001, Araha.17080s0012, Araha.4760s0001, Araha.3067s0007, Araha.15335s0004, Araha.30177s0014, Araha.17825s0004, Araha.3712s0001, Araha.25327s0002, Araha.2167s0005, Araha.30916s0004, Araha.67155s0001, Araha.0018s0026, Araha.4822s0002, Araha.3034s0008, Araha.14645s0001,
Araha.32009s0002, Araha.2906s0001, Araha.17342s0001, Araha.11756s0349, Araha.17172s0005, Araha.3596s0005, Araha.17115s0002, Araha.17080s0013, Araha.5644s0010, Araha.4706s0004, Araha.23785s0004, Araha.35185s0001, Araha.1657s0006, Araha.15470s0002, Araha.11237s0005, Araha.23250s0001, Araha.18631s0006, Araha.3774s0005, Araha.9041s0002, Araha.24076s0001, Araha.11841s0001, Araha.20402s0002, Araha.7846s0002, Araha.62690s0001, Araha.0408s0004,
Araha.9041s0001, Araha.1084s0006, Araha.12896s0004, Araha.2214s0011, Araha.4507s0021, Araha.18631s0007, Araha.57891s0001, Araha.4673s0002, Araha.3066s0001, Araha.1407s0032, Araha.28348s0002, Araha.1696s0003, Araha.61722s0001, Araha.12870s0001, Araha.4221s0001, Araha.12227s0002, Araha.18525s0004, Araha.11825s0007, Araha.21010s0014, Araha.3034s0019, Araha.10425s0002, Araha.14397s0005, Araha.30916s0003, Araha.7955s0002, Araha.41040s0002,
Araha.43433s0002, Araha.8819s0025, Araha.8952s0003, Araha.4647s0011, Araha.0566s0001, Araha.1084s0024, Araha.12397s0002, Araha.0146s0002, Araha.62169s0001, Araha.1906s0012, Araha.4736s0008, Araha.5498s0018, Araha.10246s0002, Araha.17242s0001, Araha.6929s0006, Araha.12604s0001, Araha.17000s0002, Araha.8974s0006, Araha.3182s0003, Araha.4590s0004, Araha.21704s0001, Araha.12632s0014, Araha.8407s0001, Araha.21283s0001, Araha.35607s0014,
Araha.4414s0021, Araha.47291s0003, Araha.2321s0005, Araha.32873s0003, Araha.47165s0001, Araha.19506s0001, Araha.17790s0001, Araha.3495s0022, Araha.12231s0008, Araha.1407s0025, Araha.1826s0003, Araha.0064s0001, Araha.6257s0001, Araha.5540s0003, Araha.37947s0008, Araha.46914s0001, Araha.22085s0007, Araha.47623s0001, Araha.7612s0006, Araha.30828s0003, Araha.11756s0084, Araha.57783s0001, Araha.20560s0013, Araha.10973s0002, Araha.3726s0003,
Araha.19413s0006, Araha.1084s0002, Araha.32519s0001, Araha.29382s0001, Araha.1084s0020, Araha.0018s0019, Araha.24278s0001, Araha.10305s0002, Araha.10129s0002, Araha.5387s0005, Araha.17454s0015, Araha.1657s0005, Araha.18459s0010, Araha.28941s0001, Araha.0293s0010, Araha.5826s0009, Araha.13311s0004, Araha.16488s0012, Araha.10616s0008, Araha.29022s0001, Araha.28998s0001, Araha.19815s0001, Araha.10246s0004, Araha.10744s0001, Araha.23752s0003,
Araha.13407s0001, Araha.26221s0003, Araha.4197s0016, Araha.8634s0001, Araha.12231s0007, Araha.12108s0001, Araha.2131s0001, Araha.22999s0007, Araha.1602s0008, Araha.11756s0070, Araha.5597s0004, Araha.4414s0027, Araha.1612s0014, Araha.17879s0006, Araha.2866s0008, Araha.70024s0001, Araha.0887s0010, Araha.18863s0006, Araha.0948s0004

Regulon: Araha.0709s0001 targets
